One subsystem of EMBL GEMs Acinetobacter tandoii DSM 14970 CIP 107469, a genome-scale metabolic model of Acinetobacter tandoii DSM 14970 CIP 107469: 3 reactions and 5 genes.
The model file names no subsystems; reactions are grouped by the subsystem or pathway that their identifiers have in BiGG, VMH, KEGG or MetaCyc, so a group may be only a fragment of its pathway.

1. Acyl-CoA dehydrogenase (butanoyl-CoA), EC 1.3.99.2
   Crotonoyl-CoA + H+ + Nicotinamide adenine dinucleotide - reduced => Butanoyl-CoA + Nicotinamide adenine dinucleotide  (cytosol)
   Genes: WP_016166453.1 or F4W09_RS04285 [WP_016167424_1] or WP_016167475.1 or WP_016168583.1

2. Acyl-CoA dehydrogenase (hexanoyl-CoA), EC 1.3.1.44
   H+ + Trans-Hex-2-enoyl-CoA + Nicotinamide adenine dinucleotide - reduced => Hexanoyl-CoA (n-C6:0CoA) + Nicotinamide adenine dinucleotide  (cytosol)
   Genes: F4W09_RS04285 [WP_016167424_1] or WP_016167475.1 or WP_016168583.1

3. Fatty acid  CoA ligase  tetradecanoate
   ATP + Coenzyme A + Tetradecanoate (n-C14:0) => AMP + Diphosphate + Tetradecanoyl-CoA (n-C14:0CoA)  (cytosol)
   Genes: WP_016168029.1

Subsystem: Fatty Acid Degradation